Myo-inositol degradation into D-glucuronate in Spirodela intermedia

Class: Polyol metabolism. Proteins placed by automatic annotation (unreviewed entries).

Sub-pathway: D-glucuronate from myo-inositol
Step 1 of 1: inositol oxygenase (EC 1.13.99.1). Genes: SI8410_15019431 (A0A7I8LFF5), SI8410_15019428 (A0A7I8LFZ3)
  myo-inositol + O2 = D-glucuronate + H2O + H(+) [RHEA:23696]
